Cysteine biosynthesis in Pseudoduganella albidiflava DSM 17472

Genome GCF_004322755.1 (Betaproteobacteria); 6 of 8 orthologous groups present.

- CysN, Sulfate adenylyltransferase large subunit (COG2895; EC 2.7.7.4): EYF70_RS20530 (WP_131147074.1, 433 aa)
- CysH, Phosphoadenylyl sulfate (PAPS) reductase (COG0175; EC 1.8.4.8): EYF70_RS20520 (WP_131147072.1, 238 aa), EYF70_RS20525 (WP_131147073.1, 313 aa)
- CysJ, Sulfite reductase alpha subunit (flavoprotein) (COG0369; EC 1.8.1.2): EYF70_RS05245 (WP_131144466.1, 449 aa), EYF70_RS11840 (WP_131145585.1, 879 aa)
- CysI, Sulfite reductase beta subunit (hemoprotein) (COG0155; EC 1.8.1.2): EYF70_RS20510 (WP_131147071.1, 563 aa)
- CysE, Serine acetyltransferase (COG1045; EC 2.3.1.30): EYF70_RS09200 (WP_131145128.1, 306 aa), EYF70_RS17535 (WP_131146559.1, 248 aa)
- CysK, Cysteine synthase (COG0031; EC 2.5.1.47): EYF70_RS01155 (WP_131143758.1, 311 aa), EYF70_RS02940 (WP_131144062.1, 309 aa), EYF70_RS14615 (WP_131146067.1, 462 aa), EYF70_RS21245 (WP_131147185.1, 300 aa)
Not found in this genome: MET3 (COG2046), CysC (COG0529)
